Gut microbiome atlas model msp_0204, a genome-scale metabolic model of Clostridia bacterium UC5.1-1D10 / [Clostridium] sp. CAG:505 / Firmicutes bacterium CAG:466 (metagenomic species pangenome msp_0204): subsystems with one or two reactions
The model file names no subsystems; reactions are grouped by the subsystem or pathway that their identifiers have in BiGG, VMH, KEGG or MetaCyc, so a group may be only a fragment of its pathway.

1. Pyrophosphate phosphohydrolase, EC 3.6.1.1
   H2O + PPi → 2 Phosphate + 2 H+  (cytosol)
Subsystem: (aminomethyl)phosphonate degradation

1. pyruvate:NAD+ 2-oxidoreductase (CoA-acetylating), EC 1.2.4.1, 1.8.1.4, 2.3.1.12, 1.2.1.51
   NAD + CoA + Pyruvate → NADH + CO2 + Acetyl-CoA  (cytosol)
Subsystem: pyruvate fermentation to acetate and lactate I

1. Acetyl-CoA:orthophosphate acetyltransferase, EC 2.3.1.8
   Phosphate + Acetyl-CoA + H+ ⇌ CoA + Acetylphosphate  (cytosol)
2. ATP:acetate phosphotransferase, EC 2.7.2.1, 2.7.2.15
   ADP + Acetylphosphate → ATP + Acetate + H+  (cytosol)
Subsystem: Taurine and hypotaurine metabolism

1. L-threo-3-Methylaspartate carboxy-aminomethylmutase, EC 5.4.99.1
   L-threo-3-Methylaspartate ⇌ L-Glutamate  (cytosol)
2. Succinyl-CoA:citramalate CoA-transferase, EC 2.8.3.7
   Succinyl-CoA + Itaconate ⇌ Succinate + Itaconyl-CoA  (cytosol)
Subsystem: C5-Branched dibasic acid metabolism

1. Superoxide:superoxide oxidoreductase, EC 1.15.1.1
   2 O2- → O2 + H2O2  (cytosol)
Subsystem: superoxide radicals degradation

1. (S)-3-Hydroxy-3-methylglutaryl-CoA acetoacetate-lyase, EC 4.1.3.4
   HMG-CoA ⇌ Acetyl-CoA + Acetoacetate  (cytosol)
2. Succinyl-CoA:3-oxo-acid CoA-transferase, EC 2.8.3.5
   Succinyl-CoA + Acetoacetate ⇌ Succinate + Acetoacetyl-CoA  (cytosol)
Subsystem: Synthesis and degradation of ketone bodies

1. GTP 7,8-8,9-dihydrolase, EC 3.5.4.16
   H2O + GTP → Formate + H+ + 7,8-Dihydroneopterin 3'-triphosphate  (cytosol)
Subsystem: superpathway of chorismate metabolism

1. glutathione hydralase (periplasmic), EC 2.3.2.2, 3.4.11.4
   H2O + GSH ⇌ L-Glutamate + Cys-Gly  (cytosol)
2. membrane alanyl aminopeptidase, EC 3.4.11.2, 3.4.11.1, 3.4.11.23, 3.4.13.3
   H2O + Cys-Gly ⇌ Glycine + L-Cysteine  (cytosol)
Subsystem: Glutathione metabolism

1. O-Acetyl-L-homoserine acetate-lyase (adding methanethiol), EC 2.5.1.49, 4.2.99.10
   MTTL + O-Acetyl-L-homoserine → Acetate + L-Methionine + H+  (cytosol)
Subsystem: S-methyl-5-thio-alpha-D-ribose 1-phosphate degradation II

1. Propanoate:CoA ligase (AMP-forming), EC 6.2.1.17, 6.2.1.1
   ATP + CoA + H+ + Propionate → PPi + AMP + Propionyl-CoA  (cytosol)
Subsystem: beta-alanine biosynthesis II

1. Phosphoenolpyruvate:glycerone phosphotransferase, EC 2.7.1.121
   Phosphoenolpyruvate + Glycerone → Pyruvate + Glycerone-phosphate  (cytosol)
Subsystem: glycerol degradation V

1. D-Fructose 6-phosphate:D-glyceraldehyde-3-phosphate glycolaldehyde, EC 2.2.1.1
   D-fructose-6-phosphate + Glyceraldehyde3-phosphate ⇌ D-Xylulose5-phosphate + D-Erythrose4-phosphate  (cytosol)
2. Sedoheptulose 1,7-bisphosphate D-glyceraldehyde-3-phosphate-lyase, EC 4.1.2.13
   Sedoheptulose 1,7-bisphosphate ⇌ Glycerone-phosphate + D-Erythrose4-phosphate  (cytosol)
Subsystem: Carbon fixation in photosynthetic organisms

1. 4-hydroxybenzaldehyde:NAD+ oxidoreductase, EC 1.2.1.28, 1.2.1.64, 1.2.1.67
   H2O + NAD + p-Hydroxybenzaldehyde → NADH + 2 H+ + 4-Hydroxybenzoate  (cytosol)
2. rxn03868, EC 2.8.3.15
   Succinyl-CoA + Benzylsuccinate ⇌ Succinate + Benzylsuccinyl-CoA  (cytosol)
Subsystem: Toluene degradation

1. 4-hydroxy-2-oxo-heptandioate succinate semialdehyde-lyase, EC 4.1.2.-
   4-Hydroxy-2-ketopimelate ⇌ Pyruvate + 4-Oxobutanoate  (cytosol)
Subsystem: 4-hydroxyphenylacetate degradation

1. ATP:Sedoheptulose 7-phosphate 1-phosphotransferase, EC 2.7.1.11
   ATP + Sedoheptulose7-phosphate → ADP + Sedoheptulose 1,7-bisphosphate  (cytosol)
Subsystem: sedoheptulose bisphosphate bypass

1. Retinol:NAD+ oxidoreductase, EC 1.1.1.105, 1.1.1.1
   NADH + H+ + Retinal → NAD + Retinol  (cytosol)
Subsystem: Retinol metabolism

1. L-Aspartate-4-semialdehyde hydro-lyase (adding pyruvate and, EC 4.2.1.52
   Pyruvate + L-Aspartate4-semialdehyde → 2 H2O + H+ + Dihydrodipicolinate  (cytosol)
Subsystem: L-lysine biosynthesis I

1. O3-Acetyl-L-serine acetate-lyase (adding hydrogen sulfide), EC 2.5.1.47
   O-Acetyl-L-serine + Selenide ⇌ Acetate + H+ + Selenocysteine  (cytosol)
Subsystem: superpathway of seleno-compound metabolism

1. D-threo-2,4-diaminopentanoate:NADP+ oxidoreductase(phosphorylating), EC 1.2.1.12, 1.4.1.12
   H2O + NADP + 2,4-Diaminopentanoate ⇌ NADPH + NH3 + H+ + 2-Amino-4-oxopentanoate  (cytosol)
Subsystem: D-Arginine and D-ornithine metabolism

1. ATP:2,3,2',3'-tetrakis(3-hydroxytetradecanoyl)-D-glucosaminyl-beta-, EC 2.7.1.130
   ATP + Lipid A disaccharide → ADP + Lipid IV(A)  (cytosol)
Subsystem: Lipopolysaccharide biosynthesis

1. 3-Ketolactose galactohydrolase, EC 3.2.1.23
   H2O + 3-Ketolactose → beta-D-Glucose + 3-Keto-beta-D-galactose  (cytosol)
Subsystem: lactose degradation II

1. beta-D-Glucosyl-2-coumarinate glucohydrolase, EC 3.2.1.21
   H2O + beta-D-Glucosyl-2-coumarinate → D-Glucose + 2-Coumarinate  (cytosol)
2. S-adenosyl-L-methionine:caffeoyl-CoA 3-O-methyltransferase, EC 2.1.1.104
   S-Adenosyl-L-methionine + 5-Hydroxyferuloyl-CoA ⇌ S-Adenosyl-homocysteine + H+ + Sinapoyl-CoA  (cytosol)
Subsystem: Phenylpropanoid biosynthesis

1. Chloroacetic acid halidohydrolase, EC 3.8.1.2, 3.8.1.3
   H2O + Chloroacetic acid ⇌ H+ + Cl- + Glycolate  (cytosol)
Subsystem: Chlorocyclohexane and chlorobenzene degradation

1. UDP-N-acetyl-D-mannosamine:N-acetyl-beta-D-, EC 2.4.1.187
   UDP-N-acetyl-D-mannosamine + Undecaprenyl diphospho N-acetyl-glucosamine ⇌ UDP + N-Acetyl-beta-D-mannosaminyl-1,4-N-acetyl-D- glucosaminyldiphosphoundecaprenol  (cytosol)
Subsystem: poly(ribitol phosphate) wall teichoic acid biosynthesis I (B. subtilis)

1. rxn03874, EC 4.2.1.17
   H2O + Crotonyl-CoA ⇌ 3-Hydroxybutanoyl-CoA  (cytosol)
Subsystem: unsaturated, even numbered fatty acid beta-oxidation

1. FMNH2:NADP+ oxidoreductase, EC 1.5.1.29
   NADPH + FMN + H+ → NADP + FMNH2  (cytosol)
Subsystem: Butirosin and neomycin biosynthesis

1. sedoheptulose-7-phosphate:D-glyceraldehyde-3-phosphate, EC 2.2.1.1
   ribose-5-phosphate + Aminofructose 6-phosphate → Sedoheptulose7-phosphate + Iminoerythrose 4-phosphate  (cytosol)
Subsystem: Biosynthesis of ansamycins

1. rxn04482
   FMN + (S)-4-Hydroxymandelate → FMNH2 + 4-Hydroxybenzoylformate  (cytosol)
Subsystem: Biosynthesis of vancomycin group antibiotics

1. alcohol:NAD+ oxidoreductase, EC 1.1.1.1
   NADH + H+ + 1-Naphthaldehyde → NAD + 1-Naphthalenemethanol  (cytosol)
2. alcohol:NAD+ oxidoreductase, EC 1.1.1.1
   NADH + H+ + 2-Naphthaldehyde → NAD + (2-Naphthyl)methanol  (cytosol)
Subsystem: Naphthalene degradation

1. 1,2-Dihydronaphthalene-1,2-diol dehydrogenase, EC 1.3.1.20
   NADP + 1,2-Dihydronaphthalene-1,2-diol → NADPH + H+ + 1,2-Naphthalenediol  (cytosol)
2. Trichloroethanol:NAD+ oxidoreductase, EC 1.1.1.1
   NADH + H+ + Chloral hydrate → H2O + NAD + Trichloroethanol  (cytosol)
Subsystem: Metabolism of xenobiotics by cytochrome P450

1. rxn04865, EC 1.1.1.271
   GDP-4-dehydro-D-rhamnose ⇌ GDP-4-keto-6-L-deoxygalactose  (cytosol)
Subsystem: colanic acid building blocks biosynthesis

1. S-adenosyl-L-methionine:precorrin-1 C-methyltransferase, EC 2.1.1.107
   S-Adenosyl-homocysteine + H+ + Precorrin 2 → S-Adenosyl-L-methionine + Precorrin 1  (cytosol)
2. S-adenosyl-L-methionine:uroporphyrinogen-III C-methyltransferase, EC 2.1.1.107
   S-Adenosyl-homocysteine + H+ + Precorrin 1 → S-Adenosyl-L-methionine + UroporphyrinogenIII  (cytosol)
Subsystem: adenosylcobalamin biosynthesis II (aerobic)

1. S-adenosyl-L-methionine:sarcosine N-methyltransferase, EC 2.1.1.156, 2.1.1.157
   S-Adenosyl-L-methionine + Sarcosine → S-Adenosyl-homocysteine + H+ + Dimethylglycine  (cytosol)
2. S-adenosyl-L-methionine:N,N-dimethylglycine N-methyltransferase, EC 2.1.1.157
   S-Adenosyl-homocysteine + H+ + BET → S-Adenosyl-L-methionine + Dimethylglycine  (cytosol)
Subsystem: glycine betaine biosynthesis IV (from glycine)

1. formyl-CoA:oxalate CoA-transferase, EC 2.8.3.16
   Oxalate + Formyl-CoA ⇌ Formate + Oxalyl-CoA  (cytosol)
Subsystem: oxalate degradation II

1. 4-hydroxyphenylacetate carboxy-lyase, EC 4.1.1.83
   H+ + 4-Hydroxyphenylacetate → CO2 + p-Cresol  (cytosol)
Subsystem: L-tyrosine degradation IV (to 4-methylphenol)

1. GDPmannose:dolichyl-phosphate O-beta-D-mannosyltransferase, EC 2.4.1.83
   GDP-mannose + Dolichyl phosphate ⇌ GDP + Dolichyl phosphate D-mannose  (cytosol)
Subsystem: N-Glycan biosynthesis

1. S-(5-deoxy-D-ribos-5-yl)-L-homocysteine homocysteine-lyase, EC 4.4.1.21
   S-Ribosylhomocysteine → Homocysteine + 4-5-dihydroxy-2-3-pentanedione  (cytosol)
Subsystem: S-adenosyl-L-methionine cycle I

1. Acetyl-CoA:1-alkyl-sn-glycero-3-phosphate 2-O-acetyltransferase, EC 2.3.1.51
   Acyl-CoA + 1-Alkyl-sn-glycero-3-phosphate → CoA + 2-Acyl-1-alkyl-sn-glycero-3-phosphate  (cytosol)
Subsystem: Ether lipid metabolism

1. N-Acetyl-D-galactosaminyl-(N-acetylneuraminyl)-D-galactosyl-D-, EC 3.2.1.52
   H2O + GM2 → N-Acetyl-D-chondrosamine + GM3  (cytosol)
Subsystem: Glycosphingolipid biosynthesis - ganglio series

1. Penicillin hydrolase, EC 3.5.2.6
   H2O + Penam → H+ + Penicilloic acid  (cytosol)
Subsystem: Penicillin and cephalosporin biosynthesis

1. rxn07456, EC 6.3.5.5
   2 ATP + NH3 + H2CO3 → 2 ADP + Phosphate + H+ + Carbamoylphosphate  (cytosol)
Subsystem: UREA CYCLE

1. D-Ala-D-Ala dipeptidase, EC 3.4.13.22, 3.4.17.14
   H2O + Ala-Ala ⇌ 2 D-Alanine  (cytosol)
Subsystem: vancomycin resistance I

1. rxn07573, EC 1.1.1.-
   NADPH + H+ + 3-Oxostearoyl-CoA → NADP + 3-Hydroxystearoyl-CoA  (cytosol)
Subsystem: Biosynthesis of unsaturated fatty acids

1. ATP:lipoate adenylyltransferase, EC 2.7.7.63
   ATP + H+ + Lipoate ⇌ PPi + Lipoyl-AMP  (cytosol)
2. rxn07585, EC 2.7.7.63
   Lipoyl-AMP + Apoprotein → AMP + H+ + Protein N6-(lipoyl)lysine  (cytosol)
Subsystem: Lipoic acid metabolism

1. 3-hydroxy-5-methylhex-4-enoyl-CoA hydro-lyase, EC 4.2.1.17
   H2O + (2E)-5-Methylhexa-2,4-dienoyl-CoA → 3-Hydroxy-5-methylhex-4-enoyl-CoA  (cytosol)
Subsystem: Geraniol degradation

1. UDP-N-acetylglucosamine:undecaprenylphosphate N-acetylglucosamine -1-phosphate transferase, EC 2.7.8.33
   UDP-N-acetylglucosamine + Undecaprenylphosphate ⇌ UMP + Undecaprenyl diphospho N-acetyl-glucosamine  (cytosol)
Subsystem: enterobacterial common antigen biosynthesis

1. 2-Oxogluterate dehydrogenase, EC 1.2.4.2, 1.8.1.4, 2.3.1.61
   NAD + CoA + 2-Oxoglutarate → NADH + CO2 + Succinyl-CoA  (cytosol)
Subsystem: superpathway of cytosolic glycolysis (plants), pyruvate dehydrogenase and TCA cycle

1. enoyl-[acyl-carrier-protein] reductase (NADH) (n-C16:0), EC 1.3.1.9
   NADH + H+ + (2E)-Hexadecenoyl-[acp] → NAD + Palmitoyl-ACP  (cytosol)
2. fatty-acyl-ACP hydrolase, EC 3.1.2.14
   H2O + Palmitoyl-ACP → H+ + Palmitate + ACP  (cytosol)
Subsystem: superpathway of fatty acid biosynthesis II (plant)

1. ketol-acid reductoisomerase (2-Acetolactate), EC 1.1.1.86
   NADPH + H+ + 2-Aceto-2-hydroxybutanoate → NADP + 2,3-Dihydroxy-3-methylvalerate  (cytosol)
Subsystem: superpathway of branched chain amino acid biosynthesis

1. Spermidine acetyltransferase, EC 2.3.1.57
   Acetyl-CoA + Spermidine → CoA + H+ + N1-Acetylspermidine  (cytosol)
Subsystem: spermine and spermidine degradation I

1. stearoyl-glycerol-3-phosphate O-acyltransferase, EC 2.3.1.15
   Glycerol-3-phosphate + strcoa → CoA + 1-octadecanoyl-sn-glycerol 3-phosphate  (cytosol)
Subsystem: superpathway of phospholipid biosynthesis I (bacteria)

1. S-sulfanylglutathione:oxygen oxidoreductase, EC 1.13.11.18
   H2O + O2 + S-Sulfanylglutathione → GSH + Sulfite  (cytosol)
Subsystem: sulfide oxidation III (persulfide dioxygenase)

1. 2-dehydro-L-idonate:NADP+ 5-oxidoreductase, EC 1.1.1.274
   NADP + L-Sorbosonate ⇌ NADPH + H+ + 2,5-diketo-D-gluconate  (cytosol)
Subsystem: ketogluconate metabolism

1. ATP synthase (four protons for one ATP) (periplasm), EC 3.6.3.14, 7.1.2.2
   ADP [cytosol] + Phosphate [cytosol] + 4 H+ [extracellularC] → H2O [cytosol] + ATP [cytosol] + 3 H+ [cytosol]
Subsystem: ATP biosynthesis

1. 4-Methyl-2-oxopentanoate:NAD+ oxidoreductase, EC 1.2.1.25
   ADP + Phosphate + Isovaleryl-CoA → ATP + CoA + Isovaleric acid  (cytosol)
Subsystem: L-leucine degradation I